A KEGG organism pathway
Organism: Paenibacillus crassostreae (Prokaryotes > Bacteria > Bacilli > Paenibacillus)
Genes are placed on KEGG's reference pathway by orthology. The organism may not use every step.
Only part of this genome's gene assignments is listed here.

Genes:
  LPB68_18905: hypothetical protein [K01971; EC 6.5.1.1]
  LPB68_18910: hypothetical protein [K10979]

Name of this pathway: Non-homologous end-joining - Paenibacillus crassostreae
KEGG pathway pcx03450
Class: Genetic Information Processing > Replication and repair
